ecModel (Yeast-Species-GEMs, ec_Saccharomyces_cerevisiae_GEM): Steroid biosynthesis (part 3 of 4)
Organism: Saccharomyces cerevisiae S288C
440 reactions and 26 genes.

reaction | equation | compartment | EC | gene rule | PMID
r_3287No2: TAG lipase (1-16:1, 2-18:1, 3-18:1), lipid particle (No2) | 2.2584e-05 prot_P36165 [cytoplasm] + pmet_r_3287 [lipid particle] -> H+ [lipid particle] + oleate [lipid particle] + diglyceride (1-16:1, 2-18:1) [lipid particle] | several | - | TGL4 | -
r_3287No3: TAG lipase (1-16:1, 2-18:1, 3-18:1), lipid particle (No3) | 2.2584e-05 prot_P40308 [cytoplasm] + pmet_r_3287 [lipid particle] -> H+ [lipid particle] + oleate [lipid particle] + diglyceride (1-16:1, 2-18:1) [lipid particle] | several | - | TGL3 | -
r_3287No4: TAG lipase (1-16:1, 2-18:1, 3-18:1), lipid particle (No4) | 2.2584e-05 prot_Q12043 [cytoplasm] + pmet_r_3287 [lipid particle] -> H+ [lipid particle] + oleate [lipid particle] + diglyceride (1-16:1, 2-18:1) [lipid particle] | several | - | TGL5 | -
arm_r_3288: TAG lipase (1-18:0, 2-18:1, 3-16:0), lipid particle (arm) | triglyceride (1-18:0, 2-18:1, 3-16:0) + H2O -> pmet_r_3288 | lipid particle | - | LDH1 or TGL4 or TGL3 or TGL5 | -
r_3288No1: TAG lipase (1-18:0, 2-18:1, 3-16:0), lipid particle (No1) | 2.2584e-05 prot_P38139 [cytoplasm] + pmet_r_3288 [lipid particle] -> H+ [lipid particle] + palmitate [lipid particle] + diglyceride (1-18:0, 2-18:1) [lipid particle] | several | - | LDH1 | -
r_3288No2: TAG lipase (1-18:0, 2-18:1, 3-16:0), lipid particle (No2) | 2.2584e-05 prot_P36165 [cytoplasm] + pmet_r_3288 [lipid particle] -> H+ [lipid particle] + palmitate [lipid particle] + diglyceride (1-18:0, 2-18:1) [lipid particle] | several | - | TGL4 | -
r_3288No3: TAG lipase (1-18:0, 2-18:1, 3-16:0), lipid particle (No3) | 2.2584e-05 prot_P40308 [cytoplasm] + pmet_r_3288 [lipid particle] -> H+ [lipid particle] + palmitate [lipid particle] + diglyceride (1-18:0, 2-18:1) [lipid particle] | several | - | TGL3 | -
r_3288No4: TAG lipase (1-18:0, 2-18:1, 3-16:0), lipid particle (No4) | 2.2584e-05 prot_Q12043 [cytoplasm] + pmet_r_3288 [lipid particle] -> H+ [lipid particle] + palmitate [lipid particle] + diglyceride (1-18:0, 2-18:1) [lipid particle] | several | - | TGL5 | -
arm_r_3289: TAG lipase (1-18:0, 2-18:1, 3-16:1), lipid particle (arm) | triglyceride (1-18:0, 2-18:1, 3-16:1) + H2O -> pmet_r_3289 | lipid particle | - | LDH1 or TGL4 or TGL3 or TGL5 | -
r_3289No1: TAG lipase (1-18:0, 2-18:1, 3-16:1), lipid particle (No1) | 2.2584e-05 prot_P38139 [cytoplasm] + pmet_r_3289 [lipid particle] -> H+ [lipid particle] + palmitoleate [lipid particle] + diglyceride (1-18:0, 2-18:1) [lipid particle] | several | - | LDH1 | -
r_3289No2: TAG lipase (1-18:0, 2-18:1, 3-16:1), lipid particle (No2) | 2.2584e-05 prot_P36165 [cytoplasm] + pmet_r_3289 [lipid particle] -> H+ [lipid particle] + palmitoleate [lipid particle] + diglyceride (1-18:0, 2-18:1) [lipid particle] | several | - | TGL4 | -
r_3289No3: TAG lipase (1-18:0, 2-18:1, 3-16:1), lipid particle (No3) | 2.2584e-05 prot_P40308 [cytoplasm] + pmet_r_3289 [lipid particle] -> H+ [lipid particle] + palmitoleate [lipid particle] + diglyceride (1-18:0, 2-18:1) [lipid particle] | several | - | TGL3 | -
r_3289No4: TAG lipase (1-18:0, 2-18:1, 3-16:1), lipid particle (No4) | 2.2584e-05 prot_Q12043 [cytoplasm] + pmet_r_3289 [lipid particle] -> H+ [lipid particle] + palmitoleate [lipid particle] + diglyceride (1-18:0, 2-18:1) [lipid particle] | several | - | TGL5 | -
arm_r_3290: TAG lipase (1-18:0, 2-18:1, 3-18:0), lipid particle (arm) | triglyceride (1-18:0, 2-18:1, 3-18:0) + H2O -> pmet_r_3290 | lipid particle | - | LDH1 or TGL4 or TGL3 or TGL5 | -
r_3290No1: TAG lipase (1-18:0, 2-18:1, 3-18:0), lipid particle (No1) | 2.2584e-05 prot_P38139 [cytoplasm] + pmet_r_3290 [lipid particle] -> H+ [lipid particle] + stearate [lipid particle] + diglyceride (1-18:0, 2-18:1) [lipid particle] | several | - | LDH1 | -
r_3290No2: TAG lipase (1-18:0, 2-18:1, 3-18:0), lipid particle (No2) | 2.2584e-05 prot_P36165 [cytoplasm] + pmet_r_3290 [lipid particle] -> H+ [lipid particle] + stearate [lipid particle] + diglyceride (1-18:0, 2-18:1) [lipid particle] | several | - | TGL4 | -
r_3290No3: TAG lipase (1-18:0, 2-18:1, 3-18:0), lipid particle (No3) | 2.2584e-05 prot_P40308 [cytoplasm] + pmet_r_3290 [lipid particle] -> H+ [lipid particle] + stearate [lipid particle] + diglyceride (1-18:0, 2-18:1) [lipid particle] | several | - | TGL3 | -
r_3290No4: TAG lipase (1-18:0, 2-18:1, 3-18:0), lipid particle (No4) | 2.2584e-05 prot_Q12043 [cytoplasm] + pmet_r_3290 [lipid particle] -> H+ [lipid particle] + stearate [lipid particle] + diglyceride (1-18:0, 2-18:1) [lipid particle] | several | - | TGL5 | -
arm_r_3291: TAG lipase (1-18:0, 2-18:1, 3-18:1), lipid particle (arm) | triglyceride (1-18:0, 2-18:1, 3-18:1) + H2O -> pmet_r_3291 | lipid particle | - | LDH1 or TGL4 or TGL3 or TGL5 | -
r_3291No1: TAG lipase (1-18:0, 2-18:1, 3-18:1), lipid particle (No1) | 2.2584e-05 prot_P38139 [cytoplasm] + pmet_r_3291 [lipid particle] -> H+ [lipid particle] + oleate [lipid particle] + diglyceride (1-18:0, 2-18:1) [lipid particle] | several | - | LDH1 | -
r_3291No2: TAG lipase (1-18:0, 2-18:1, 3-18:1), lipid particle (No2) | 2.2584e-05 prot_P36165 [cytoplasm] + pmet_r_3291 [lipid particle] -> H+ [lipid particle] + oleate [lipid particle] + diglyceride (1-18:0, 2-18:1) [lipid particle] | several | - | TGL4 | -
r_3291No3: TAG lipase (1-18:0, 2-18:1, 3-18:1), lipid particle (No3) | 2.2584e-05 prot_P40308 [cytoplasm] + pmet_r_3291 [lipid particle] -> H+ [lipid particle] + oleate [lipid particle] + diglyceride (1-18:0, 2-18:1) [lipid particle] | several | - | TGL3 | -
r_3291No4: TAG lipase (1-18:0, 2-18:1, 3-18:1), lipid particle (No4) | 2.2584e-05 prot_Q12043 [cytoplasm] + pmet_r_3291 [lipid particle] -> H+ [lipid particle] + oleate [lipid particle] + diglyceride (1-18:0, 2-18:1) [lipid particle] | several | - | TGL5 | -
arm_r_3292: TAG lipase (1-18:1, 2-18:1, 3-16:0), lipid particle (arm) | triglyceride (1-18:1, 2-18:1, 3-16:0) + H2O -> pmet_r_3292 | lipid particle | - | LDH1 or TGL4 or TGL3 or TGL5 | -
r_3292No1: TAG lipase (1-18:1, 2-18:1, 3-16:0), lipid particle (No1) | 2.2584e-05 prot_P38139 [cytoplasm] + pmet_r_3292 [lipid particle] -> H+ [lipid particle] + palmitate [lipid particle] + diglyceride (1-18:1, 2-18:1) [lipid particle] | several | - | LDH1 | -
r_3292No2: TAG lipase (1-18:1, 2-18:1, 3-16:0), lipid particle (No2) | 2.2584e-05 prot_P36165 [cytoplasm] + pmet_r_3292 [lipid particle] -> H+ [lipid particle] + palmitate [lipid particle] + diglyceride (1-18:1, 2-18:1) [lipid particle] | several | - | TGL4 | -
r_3292No3: TAG lipase (1-18:1, 2-18:1, 3-16:0), lipid particle (No3) | 2.2584e-05 prot_P40308 [cytoplasm] + pmet_r_3292 [lipid particle] -> H+ [lipid particle] + palmitate [lipid particle] + diglyceride (1-18:1, 2-18:1) [lipid particle] | several | - | TGL3 | -
r_3292No4: TAG lipase (1-18:1, 2-18:1, 3-16:0), lipid particle (No4) | 2.2584e-05 prot_Q12043 [cytoplasm] + pmet_r_3292 [lipid particle] -> H+ [lipid particle] + palmitate [lipid particle] + diglyceride (1-18:1, 2-18:1) [lipid particle] | several | - | TGL5 | -
arm_r_3293: TAG lipase (1-18:1, 2-18:1, 3-16:1), lipid particle (arm) | triglyceride (1-18:1, 2-18:1, 3-16:1) + H2O -> pmet_r_3293 | lipid particle | - | LDH1 or TGL4 or TGL3 or TGL5 | -
r_3293No1: TAG lipase (1-18:1, 2-18:1, 3-16:1), lipid particle (No1) | 2.2584e-05 prot_P38139 [cytoplasm] + pmet_r_3293 [lipid particle] -> H+ [lipid particle] + palmitoleate [lipid particle] + diglyceride (1-18:1, 2-18:1) [lipid particle] | several | - | LDH1 | -
r_3293No2: TAG lipase (1-18:1, 2-18:1, 3-16:1), lipid particle (No2) | 2.2584e-05 prot_P36165 [cytoplasm] + pmet_r_3293 [lipid particle] -> H+ [lipid particle] + palmitoleate [lipid particle] + diglyceride (1-18:1, 2-18:1) [lipid particle] | several | - | TGL4 | -
r_3293No3: TAG lipase (1-18:1, 2-18:1, 3-16:1), lipid particle (No3) | 2.2584e-05 prot_P40308 [cytoplasm] + pmet_r_3293 [lipid particle] -> H+ [lipid particle] + palmitoleate [lipid particle] + diglyceride (1-18:1, 2-18:1) [lipid particle] | several | - | TGL3 | -
r_3293No4: TAG lipase (1-18:1, 2-18:1, 3-16:1), lipid particle (No4) | 2.2584e-05 prot_Q12043 [cytoplasm] + pmet_r_3293 [lipid particle] -> H+ [lipid particle] + palmitoleate [lipid particle] + diglyceride (1-18:1, 2-18:1) [lipid particle] | several | - | TGL5 | -
arm_r_3294: TAG lipase (1-18:1, 2-18:1, 3-18:0), lipid particle (arm) | triglyceride (1-18:1, 2-18:1, 3-18:0) + H2O -> pmet_r_3294 | lipid particle | - | LDH1 or TGL4 or TGL3 or TGL5 | -
r_3294No1: TAG lipase (1-18:1, 2-18:1, 3-18:0), lipid particle (No1) | 2.2584e-05 prot_P38139 [cytoplasm] + pmet_r_3294 [lipid particle] -> H+ [lipid particle] + stearate [lipid particle] + diglyceride (1-18:1, 2-18:1) [lipid particle] | several | - | LDH1 | -
r_3294No2: TAG lipase (1-18:1, 2-18:1, 3-18:0), lipid particle (No2) | 2.2584e-05 prot_P36165 [cytoplasm] + pmet_r_3294 [lipid particle] -> H+ [lipid particle] + stearate [lipid particle] + diglyceride (1-18:1, 2-18:1) [lipid particle] | several | - | TGL4 | -
r_3294No3: TAG lipase (1-18:1, 2-18:1, 3-18:0), lipid particle (No3) | 2.2584e-05 prot_P40308 [cytoplasm] + pmet_r_3294 [lipid particle] -> H+ [lipid particle] + stearate [lipid particle] + diglyceride (1-18:1, 2-18:1) [lipid particle] | several | - | TGL3 | -
r_3294No4: TAG lipase (1-18:1, 2-18:1, 3-18:0), lipid particle (No4) | 2.2584e-05 prot_Q12043 [cytoplasm] + pmet_r_3294 [lipid particle] -> H+ [lipid particle] + stearate [lipid particle] + diglyceride (1-18:1, 2-18:1) [lipid particle] | several | - | TGL5 | -
arm_r_3295: TAG lipase (1-18:1, 2-18:1, 3-18:1), lipid particle (arm) | triglyceride (1-18:1, 2-18:1, 3-18:1) + H2O -> pmet_r_3295 | lipid particle | - | LDH1 or TGL4 or TGL3 or TGL5 | -
r_3295No1: TAG lipase (1-18:1, 2-18:1, 3-18:1), lipid particle (No1) | 2.2584e-05 prot_P38139 [cytoplasm] + pmet_r_3295 [lipid particle] -> H+ [lipid particle] + oleate [lipid particle] + diglyceride (1-18:1, 2-18:1) [lipid particle] | several | - | LDH1 | -
r_3295No2: TAG lipase (1-18:1, 2-18:1, 3-18:1), lipid particle (No2) | 2.2584e-05 prot_P36165 [cytoplasm] + pmet_r_3295 [lipid particle] -> H+ [lipid particle] + oleate [lipid particle] + diglyceride (1-18:1, 2-18:1) [lipid particle] | several | - | TGL4 | -
r_3295No3: TAG lipase (1-18:1, 2-18:1, 3-18:1), lipid particle (No3) | 2.2584e-05 prot_P40308 [cytoplasm] + pmet_r_3295 [lipid particle] -> H+ [lipid particle] + oleate [lipid particle] + diglyceride (1-18:1, 2-18:1) [lipid particle] | several | - | TGL3 | -
r_3295No4: TAG lipase (1-18:1, 2-18:1, 3-18:1), lipid particle (No4) | 2.2584e-05 prot_Q12043 [cytoplasm] + pmet_r_3295 [lipid particle] -> H+ [lipid particle] + oleate [lipid particle] + diglyceride (1-18:1, 2-18:1) [lipid particle] | several | - | TGL5 | -
arm_r_3316: PC phospholipase A2 (1-16:0, 2-16:1), lipid particle (arm) | H2O + phosphatidylcholine (1-16:0, 2-16:1) -> pmet_r_3316 | lipid particle | - | TGL4 or TGL5 | -
r_3316No1: PC phospholipase A2 (1-16:0, 2-16:1), lipid particle (No1) | 2.2584e-05 prot_P36165 [cytoplasm] + pmet_r_3316 [lipid particle] -> H+ [lipid particle] + palmitoleate [lipid particle] + 1-acylglycerophosphocholine (16:0) [lipid particle] | several | - | TGL4 | -
r_3316No2: PC phospholipase A2 (1-16:0, 2-16:1), lipid particle (No2) | 2.2584e-05 prot_Q12043 [cytoplasm] + pmet_r_3316 [lipid particle] -> H+ [lipid particle] + palmitoleate [lipid particle] + 1-acylglycerophosphocholine (16:0) [lipid particle] | several | - | TGL5 | -
arm_r_3317: PC phospholipase A2 (1-16:1, 2-16:1), lipid particle (arm) | H2O + phosphatidylcholine (1-16:1, 2-16:1) -> pmet_r_3317 | lipid particle | - | TGL4 or TGL5 | -
r_3317No1: PC phospholipase A2 (1-16:1, 2-16:1), lipid particle (No1) | 2.2584e-05 prot_P36165 [cytoplasm] + pmet_r_3317 [lipid particle] -> H+ [lipid particle] + palmitoleate [lipid particle] + 1-acylglycerophosphocholine (16:1) [lipid particle] | several | - | TGL4 | -
r_3317No2: PC phospholipase A2 (1-16:1, 2-16:1), lipid particle (No2) | 2.2584e-05 prot_Q12043 [cytoplasm] + pmet_r_3317 [lipid particle] -> H+ [lipid particle] + palmitoleate [lipid particle] + 1-acylglycerophosphocholine (16:1) [lipid particle] | several | - | TGL5 | -
arm_r_3318: PC phospholipase A2 (1-18:0, 2-16:1), lipid particle (arm) | H2O + phosphatidylcholine (1-18:0, 2-16:1) -> pmet_r_3318 | lipid particle | - | TGL4 or TGL5 | -
r_3318No1: PC phospholipase A2 (1-18:0, 2-16:1), lipid particle (No1) | 2.2584e-05 prot_P36165 [cytoplasm] + pmet_r_3318 [lipid particle] -> H+ [lipid particle] + palmitoleate [lipid particle] + 1-acylglycerophosphocholine (18:0) [lipid particle] | several | - | TGL4 | -
r_3318No2: PC phospholipase A2 (1-18:0, 2-16:1), lipid particle (No2) | 2.2584e-05 prot_Q12043 [cytoplasm] + pmet_r_3318 [lipid particle] -> H+ [lipid particle] + palmitoleate [lipid particle] + 1-acylglycerophosphocholine (18:0) [lipid particle] | several | - | TGL5 | -
arm_r_3319: PC phospholipase A2 (1-18:1, 2-16:1), lipid particle (arm) | H2O + phosphatidylcholine (1-18:1, 2-16:1) -> pmet_r_3319 | lipid particle | - | TGL4 or TGL5 | -
r_3319No1: PC phospholipase A2 (1-18:1, 2-16:1), lipid particle (No1) | 2.2584e-05 prot_P36165 [cytoplasm] + pmet_r_3319 [lipid particle] -> H+ [lipid particle] + palmitoleate [lipid particle] + 1-acylglycerophosphocholine (18:1) [lipid particle] | several | - | TGL4 | -
r_3319No2: PC phospholipase A2 (1-18:1, 2-16:1), lipid particle (No2) | 2.2584e-05 prot_Q12043 [cytoplasm] + pmet_r_3319 [lipid particle] -> H+ [lipid particle] + palmitoleate [lipid particle] + 1-acylglycerophosphocholine (18:1) [lipid particle] | several | - | TGL5 | -
arm_r_3320: PC phospholipase A2 (1-16:0, 2-18:1), lipid particle (arm) | H2O + phosphatidylcholine (1-16:0, 2-18:1) -> pmet_r_3320 | lipid particle | - | TGL4 or TGL5 | -
r_3320No1: PC phospholipase A2 (1-16:0, 2-18:1), lipid particle (No1) | 2.2584e-05 prot_P36165 [cytoplasm] + pmet_r_3320 [lipid particle] -> H+ [lipid particle] + oleate [lipid particle] + 1-acylglycerophosphocholine (16:0) [lipid particle] | several | - | TGL4 | -
r_3320No2: PC phospholipase A2 (1-16:0, 2-18:1), lipid particle (No2) | 2.2584e-05 prot_Q12043 [cytoplasm] + pmet_r_3320 [lipid particle] -> H+ [lipid particle] + oleate [lipid particle] + 1-acylglycerophosphocholine (16:0) [lipid particle] | several | - | TGL5 | -
arm_r_3321: PC phospholipase A2 (1-16:1, 2-18:1), lipid particle (arm) | H2O + phosphatidylcholine (1-16:1, 2-18:1) -> pmet_r_3321 | lipid particle | - | TGL4 or TGL5 | -
r_3321No1: PC phospholipase A2 (1-16:1, 2-18:1), lipid particle (No1) | 2.2584e-05 prot_P36165 [cytoplasm] + pmet_r_3321 [lipid particle] -> H+ [lipid particle] + oleate [lipid particle] + 1-acylglycerophosphocholine (16:1) [lipid particle] | several | - | TGL4 | -
r_3321No2: PC phospholipase A2 (1-16:1, 2-18:1), lipid particle (No2) | 2.2584e-05 prot_Q12043 [cytoplasm] + pmet_r_3321 [lipid particle] -> H+ [lipid particle] + oleate [lipid particle] + 1-acylglycerophosphocholine (16:1) [lipid particle] | several | - | TGL5 | -
arm_r_3322: PC phospholipase A2 (1-18:0, 2-18:1), lipid particle (arm) | H2O + phosphatidylcholine (1-18:0, 2-18:1) -> pmet_r_3322 | lipid particle | - | TGL4 or TGL5 | -
r_3322No1: PC phospholipase A2 (1-18:0, 2-18:1), lipid particle (No1) | 2.2584e-05 prot_P36165 [cytoplasm] + pmet_r_3322 [lipid particle] -> H+ [lipid particle] + oleate [lipid particle] + 1-acylglycerophosphocholine (18:0) [lipid particle] | several | - | TGL4 | -
r_3322No2: PC phospholipase A2 (1-18:0, 2-18:1), lipid particle (No2) | 2.2584e-05 prot_Q12043 [cytoplasm] + pmet_r_3322 [lipid particle] -> H+ [lipid particle] + oleate [lipid particle] + 1-acylglycerophosphocholine (18:0) [lipid particle] | several | - | TGL5 | -
arm_r_3323: PC phospholipase A2 (1-18:1, 2-18:1), lipid particle (arm) | H2O + phosphatidylcholine (1-18:1, 2-18:1) -> pmet_r_3323 | lipid particle | - | TGL4 or TGL5 | -
r_3323No1: PC phospholipase A2 (1-18:1, 2-18:1), lipid particle (No1) | 2.2584e-05 prot_P36165 [cytoplasm] + pmet_r_3323 [lipid particle] -> H+ [lipid particle] + oleate [lipid particle] + 1-acylglycerophosphocholine (18:1) [lipid particle] | several | - | TGL4 | -
r_3323No2: PC phospholipase A2 (1-18:1, 2-18:1), lipid particle (No2) | 2.2584e-05 prot_Q12043 [cytoplasm] + pmet_r_3323 [lipid particle] -> H+ [lipid particle] + oleate [lipid particle] + 1-acylglycerophosphocholine (18:1) [lipid particle] | several | - | TGL5 | -
arm_r_3324: PE phospholipase A2 (1-16:0, 2-16:1), lipid particle (arm) | H2O + phosphatidylethanolamine (1-16:0, 2-16:1) -> pmet_r_3324 | lipid particle | - | TGL4 or TGL5 | -
r_3324No1: PE phospholipase A2 (1-16:0, 2-16:1), lipid particle (No1) | 2.2584e-05 prot_P36165 [cytoplasm] + pmet_r_3324 [lipid particle] -> H+ [lipid particle] + palmitoleate [lipid particle] + 1-acylglycerophosphoethanolamine (16:0) [lipid particle] | several | - | TGL4 | -
r_3324No2: PE phospholipase A2 (1-16:0, 2-16:1), lipid particle (No2) | 2.2584e-05 prot_Q12043 [cytoplasm] + pmet_r_3324 [lipid particle] -> H+ [lipid particle] + palmitoleate [lipid particle] + 1-acylglycerophosphoethanolamine (16:0) [lipid particle] | several | - | TGL5 | -
arm_r_3325: PE phospholipase A2 (1-16:1, 2-16:1), lipid particle (arm) | H2O + phosphatidylethanolamine (1-16:1, 2-16:1) -> pmet_r_3325 | lipid particle | - | TGL4 or TGL5 | -
r_3325No1: PE phospholipase A2 (1-16:1, 2-16:1), lipid particle (No1) | 2.2584e-05 prot_P36165 [cytoplasm] + pmet_r_3325 [lipid particle] -> H+ [lipid particle] + palmitoleate [lipid particle] + 1-acylglycerophosphoethanolamine (16:1) [lipid particle] | several | - | TGL4 | -
r_3325No2: PE phospholipase A2 (1-16:1, 2-16:1), lipid particle (No2) | 2.2584e-05 prot_Q12043 [cytoplasm] + pmet_r_3325 [lipid particle] -> H+ [lipid particle] + palmitoleate [lipid particle] + 1-acylglycerophosphoethanolamine (16:1) [lipid particle] | several | - | TGL5 | -
arm_r_3326: PE phospholipase A2 (1-18:0, 2-16:1), lipid particle (arm) | H2O + phosphatidylethanolamine (1-18:0, 2-16:1) -> pmet_r_3326 | lipid particle | - | TGL4 or TGL5 | -
r_3326No1: PE phospholipase A2 (1-18:0, 2-16:1), lipid particle (No1) | 2.2584e-05 prot_P36165 [cytoplasm] + pmet_r_3326 [lipid particle] -> H+ [lipid particle] + palmitoleate [lipid particle] + 1-acylglycerophosphoethanolamine (18:0) [lipid particle] | several | - | TGL4 | -
r_3326No2: PE phospholipase A2 (1-18:0, 2-16:1), lipid particle (No2) | 2.2584e-05 prot_Q12043 [cytoplasm] + pmet_r_3326 [lipid particle] -> H+ [lipid particle] + palmitoleate [lipid particle] + 1-acylglycerophosphoethanolamine (18:0) [lipid particle] | several | - | TGL5 | -
arm_r_3327: PE phospholipase A2 (1-18:1, 2-16:1), lipid particle (arm) | H2O + phosphatidylethanolamine (1-18:1, 2-16:1) -> pmet_r_3327 | lipid particle | - | TGL4 or TGL5 | -
r_3327No1: PE phospholipase A2 (1-18:1, 2-16:1), lipid particle (No1) | 2.2584e-05 prot_P36165 [cytoplasm] + pmet_r_3327 [lipid particle] -> H+ [lipid particle] + palmitoleate [lipid particle] + 1-acylglycerophosphoethanolamine (18:1) [lipid particle] | several | - | TGL4 | -
r_3327No2: PE phospholipase A2 (1-18:1, 2-16:1), lipid particle (No2) | 2.2584e-05 prot_Q12043 [cytoplasm] + pmet_r_3327 [lipid particle] -> H+ [lipid particle] + palmitoleate [lipid particle] + 1-acylglycerophosphoethanolamine (18:1) [lipid particle] | several | - | TGL5 | -
arm_r_3328: PE phospholipase A2 (1-16:0, 2-18:1), lipid particle (arm) | H2O + phosphatidylethanolamine (1-16:0, 2-18:1) -> pmet_r_3328 | lipid particle | - | TGL4 or TGL5 | -
r_3328No1: PE phospholipase A2 (1-16:0, 2-18:1), lipid particle (No1) | 2.2584e-05 prot_P36165 [cytoplasm] + pmet_r_3328 [lipid particle] -> H+ [lipid particle] + oleate [lipid particle] + 1-acylglycerophosphoethanolamine (16:0) [lipid particle] | several | - | TGL4 | -
r_3328No2: PE phospholipase A2 (1-16:0, 2-18:1), lipid particle (No2) | 2.2584e-05 prot_Q12043 [cytoplasm] + pmet_r_3328 [lipid particle] -> H+ [lipid particle] + oleate [lipid particle] + 1-acylglycerophosphoethanolamine (16:0) [lipid particle] | several | - | TGL5 | -
arm_r_3329: PE phospholipase A2 (1-16:1, 2-18:1), lipid particle (arm) | H2O + phosphatidylethanolamine (1-16:1, 2-18:1) -> pmet_r_3329 | lipid particle | - | TGL4 or TGL5 | -
r_3329No1: PE phospholipase A2 (1-16:1, 2-18:1), lipid particle (No1) | 2.2584e-05 prot_P36165 [cytoplasm] + pmet_r_3329 [lipid particle] -> H+ [lipid particle] + oleate [lipid particle] + 1-acylglycerophosphoethanolamine (16:1) [lipid particle] | several | - | TGL4 | -
r_3329No2: PE phospholipase A2 (1-16:1, 2-18:1), lipid particle (No2) | 2.2584e-05 prot_Q12043 [cytoplasm] + pmet_r_3329 [lipid particle] -> H+ [lipid particle] + oleate [lipid particle] + 1-acylglycerophosphoethanolamine (16:1) [lipid particle] | several | - | TGL5 | -
arm_r_3330: PE phospholipase A2 (1-18:0, 2-18:1), lipid particle (arm) | H2O + phosphatidylethanolamine (1-18:0, 2-18:1) -> pmet_r_3330 | lipid particle | - | TGL4 or TGL5 | -
r_3330No1: PE phospholipase A2 (1-18:0, 2-18:1), lipid particle (No1) | 2.2584e-05 prot_P36165 [cytoplasm] + pmet_r_3330 [lipid particle] -> H+ [lipid particle] + oleate [lipid particle] + 1-acylglycerophosphoethanolamine (18:0) [lipid particle] | several | - | TGL4 | -
r_3330No2: PE phospholipase A2 (1-18:0, 2-18:1), lipid particle (No2) | 2.2584e-05 prot_Q12043 [cytoplasm] + pmet_r_3330 [lipid particle] -> H+ [lipid particle] + oleate [lipid particle] + 1-acylglycerophosphoethanolamine (18:0) [lipid particle] | several | - | TGL5 | -
arm_r_3331: PE phospholipase A2 (1-18:1, 2-18:1), lipid particle (arm) | H2O + phosphatidylethanolamine (1-18:1, 2-18:1) -> pmet_r_3331 | lipid particle | - | TGL4 or TGL5 | -
r_3331No1: PE phospholipase A2 (1-18:1, 2-18:1), lipid particle (No1) | 2.2584e-05 prot_P36165 [cytoplasm] + pmet_r_3331 [lipid particle] -> H+ [lipid particle] + oleate [lipid particle] + 1-acylglycerophosphoethanolamine (18:1) [lipid particle] | several | - | TGL4 | -
r_3331No2: PE phospholipase A2 (1-18:1, 2-18:1), lipid particle (No2) | 2.2584e-05 prot_Q12043 [cytoplasm] + pmet_r_3331 [lipid particle] -> H+ [lipid particle] + oleate [lipid particle] + 1-acylglycerophosphoethanolamine (18:1) [lipid particle] | several | - | TGL5 | -
arm_r_0126: acyl-CoA:sterol acyltransferase (oleoyl-CoA:episterol), ER membrane (arm) | oleoyl-CoA + episterol -> pmet_r_0126 | endoplasmic reticulum membrane | - | ARE1 or ARE2 | -
r_0126No1: acyl-CoA:sterol acyltransferase (oleoyl-CoA:episterol), ER membrane (No1) | pmet_r_0126 [endoplasmic reticulum membrane] + 2.69e-08 prot_P25628 [cytoplasm] -> coenzyme A [endoplasmic reticulum membrane] + episteryl oleate [endoplasmic reticulum membrane] | several | - | ARE1 | -
arm_r_0126_REV: acyl-CoA:sterol acyltransferase (oleoyl-CoA:episterol), ER membrane (reversible) (arm) | coenzyme A + episteryl oleate -> pmet_r_0126_REV | endoplasmic reticulum membrane | - | ARE1 or ARE2 | -
r_0126_REVNo1: acyl-CoA:sterol acyltransferase (oleoyl-CoA:episterol), ER membrane (reversible) (No1) | 2.69e-08 prot_P25628 [cytoplasm] + pmet_r_0126_REV [endoplasmic reticulum membrane] -> oleoyl-CoA [endoplasmic reticulum membrane] + episterol [endoplasmic reticulum membrane] | several | - | ARE1 | -
arm_r_0127: acyl-CoA:sterol acyltransferase (oleoyl-CoA:ergosterol), ER membrane (arm) | oleoyl-CoA + ergosterol -> pmet_r_0127 | endoplasmic reticulum membrane | - | ARE1 or ARE2 | -
r_0127No1: acyl-CoA:sterol acyltransferase (oleoyl-CoA:ergosterol), ER membrane (No1) | 2.69e-08 prot_P25628 [cytoplasm] + pmet_r_0127 [endoplasmic reticulum membrane] -> coenzyme A [endoplasmic reticulum membrane] + ergosteryl oleate [endoplasmic reticulum membrane] | several | - | ARE1 | -
arm_r_0127_REV: acyl-CoA:sterol acyltransferase (oleoyl-CoA:ergosterol), ER membrane (reversible) (arm) | coenzyme A + ergosteryl oleate -> pmet_r_0127_REV | endoplasmic reticulum membrane | - | ARE1 or ARE2 | -
r_0127_REVNo1: acyl-CoA:sterol acyltransferase (oleoyl-CoA:ergosterol), ER membrane (reversible) (No1) | 2.69e-08 prot_P25628 [cytoplasm] + pmet_r_0127_REV [endoplasmic reticulum membrane] -> oleoyl-CoA [endoplasmic reticulum membrane] + ergosterol [endoplasmic reticulum membrane] | several | - | ARE1 | -
arm_r_0128: acyl-CoA:sterol acyltransferase (oleoyl-CoA:fecosterol), ER membrane (arm) | oleoyl-CoA + fecosterol -> pmet_r_0128 | endoplasmic reticulum membrane | - | ARE1 or ARE2 | -
r_0128No1: acyl-CoA:sterol acyltransferase (oleoyl-CoA:fecosterol), ER membrane (No1) | 2.69e-08 prot_P25628 [cytoplasm] + pmet_r_0128 [endoplasmic reticulum membrane] -> coenzyme A [endoplasmic reticulum membrane] + fecosteryl oleate [endoplasmic reticulum membrane] | several | - | ARE1 | -
arm_r_0128_REV: acyl-CoA:sterol acyltransferase (oleoyl-CoA:fecosterol), ER membrane (reversible) (arm) | coenzyme A + fecosteryl oleate -> pmet_r_0128_REV | endoplasmic reticulum membrane | - | ARE1 or ARE2 | -
r_0128_REVNo1: acyl-CoA:sterol acyltransferase (oleoyl-CoA:fecosterol), ER membrane (reversible) (No1) | 2.69e-08 prot_P25628 [cytoplasm] + pmet_r_0128_REV [endoplasmic reticulum membrane] -> oleoyl-CoA [endoplasmic reticulum membrane] + fecosterol [endoplasmic reticulum membrane] | several | - | ARE1 | -
arm_r_0129: acyl-CoA:sterol acyltransferase (oleoyl-CoA:lanosterol), ER membrane (arm) | oleoyl-CoA + lanosterol -> pmet_r_0129 | endoplasmic reticulum membrane | - | ARE1 or ARE2 | -
r_0129No1: acyl-CoA:sterol acyltransferase (oleoyl-CoA:lanosterol), ER membrane (No1) | 2.69e-08 prot_P25628 [cytoplasm] + pmet_r_0129 [endoplasmic reticulum membrane] -> coenzyme A [endoplasmic reticulum membrane] + lanosteryl oleate [endoplasmic reticulum membrane] | several | - | ARE1 | -
arm_r_0129_REV: acyl-CoA:sterol acyltransferase (oleoyl-CoA:lanosterol), ER membrane (reversible) (arm) | coenzyme A + lanosteryl oleate -> pmet_r_0129_REV | endoplasmic reticulum membrane | - | ARE1 or ARE2 | -
r_0129_REVNo1: acyl-CoA:sterol acyltransferase (oleoyl-CoA:lanosterol), ER membrane (reversible) (No1) | 2.69e-08 prot_P25628 [cytoplasm] + pmet_r_0129_REV [endoplasmic reticulum membrane] -> oleoyl-CoA [endoplasmic reticulum membrane] + lanosterol [endoplasmic reticulum membrane] | several | - | ARE1 | -
arm_r_0130: acyl-CoA:sterol acyltransferase (oleoyl-CoA:zymosterol), ER membrane (arm) | oleoyl-CoA + zymosterol -> pmet_r_0130 | endoplasmic reticulum membrane | - | ARE1 or ARE2 | -
r_0130No1: acyl-CoA:sterol acyltransferase (oleoyl-CoA:zymosterol), ER membrane (No1) | 2.69e-08 prot_P25628 [cytoplasm] + pmet_r_0130 [endoplasmic reticulum membrane] -> coenzyme A [endoplasmic reticulum membrane] + zymosteryl oleate [endoplasmic reticulum membrane] | several | - | ARE1 | -
arm_r_0130_REV: acyl-CoA:sterol acyltransferase (oleoyl-CoA:zymosterol), ER membrane (reversible) (arm) | coenzyme A + zymosteryl oleate -> pmet_r_0130_REV | endoplasmic reticulum membrane | - | ARE1 or ARE2 | -
r_0130_REVNo1: acyl-CoA:sterol acyltransferase (oleoyl-CoA:zymosterol), ER membrane (reversible) (No1) | 2.69e-08 prot_P25628 [cytoplasm] + pmet_r_0130_REV [endoplasmic reticulum membrane] -> oleoyl-CoA [endoplasmic reticulum membrane] + zymosterol [endoplasmic reticulum membrane] | several | - | ARE1 | -
arm_r_2392: diacylglycerol acyltransferase (1-16:0, 2-16:1, 3-18:1), ER membrane (arm) | oleoyl-CoA + diglyceride (1-16:0, 2-16:1) -> pmet_r_2392 | endoplasmic reticulum membrane | - | ARE1 or ARE2 or DGA1 | -
r_2392No1: diacylglycerol acyltransferase (1-16:0, 2-16:1, 3-18:1), ER membrane (No1) | 2.69e-08 prot_P25628 [cytoplasm] + pmet_r_2392 [endoplasmic reticulum membrane] -> coenzyme A [endoplasmic reticulum membrane] + triglyceride (1-16:0, 2-16:1, 3-18:1) [endoplasmic reticulum membrane] | several | - | ARE1 | -
r_2392No2: diacylglycerol acyltransferase (1-16:0, 2-16:1, 3-18:1), ER membrane (No2) | 2.69e-08 prot_P53629 [cytoplasm] + pmet_r_2392 [endoplasmic reticulum membrane] -> coenzyme A [endoplasmic reticulum membrane] + triglyceride (1-16:0, 2-16:1, 3-18:1) [endoplasmic reticulum membrane] | several | - | ARE2 | -
r_2392No3: diacylglycerol acyltransferase (1-16:0, 2-16:1, 3-18:1), ER membrane (No3) | 0.00032051 prot_Q08650 [cytoplasm] + pmet_r_2392 [endoplasmic reticulum membrane] -> coenzyme A [endoplasmic reticulum membrane] + triglyceride (1-16:0, 2-16:1, 3-18:1) [endoplasmic reticulum membrane] | several | - | DGA1 | -
arm_r_2393: diacylglycerol acyltransferase (1-16:0, 2-18:1, 3-18:1), ER membrane (arm) | oleoyl-CoA + diglyceride (1-16:0, 2-18:1) -> pmet_r_2393 | endoplasmic reticulum membrane | - | ARE1 or ARE2 or DGA1 | -
r_2393No1: diacylglycerol acyltransferase (1-16:0, 2-18:1, 3-18:1), ER membrane (No1) | 2.69e-08 prot_P25628 [cytoplasm] + pmet_r_2393 [endoplasmic reticulum membrane] -> coenzyme A [endoplasmic reticulum membrane] + triglyceride (1-16:0, 2-18:1, 3-18:1) [endoplasmic reticulum membrane] | several | - | ARE1 | -